Pathway: Viral life cycle - HIV-1 - Marinomonas sp. MWYL1
KEGG pathway mmw03250
Organism: Marinomonas sp. MWYL1 (Prokaryotes > Bacteria > other Gammaproteobacteria > Marinomonas)
Genes are placed on KEGG's reference pathway by orthology. The organism may not use every step.
Class: Genetic Information Processing > Information processing in viruses

Genes:
- Mmwyl1_3400: peptidyl-prolyl cis-trans isomerase cyclophilin type [K03767; EC 5.2.1.8]
